Path2Models BMID000000140895: Ubiquinone and other terpenoid-quinone biosynthesis
Organism: Caldicellulosiruptor kristjanssonii (strain ATCC 700853 / DSM 12137 / I77R1B)
7 reactions and 5 genes.
The model assigns no subsystems; reactions are grouped by the KEGG pathway of their KEGG reaction, so a group may be only a fragment of its pathway. Arrows are two-way because the pipeline did not curate directions.

reaction | equation | compartment | EC | gene rule | PMID
MNXR18370_i: 2-polyprenylphenol,NADPH:oxygen oxidoreductase (6-hydroxylating) | H2O + NADP(+) + 2-Polyprenyl-6-hydroxyphenol <-> H(+) + dioxygen + 2-Polyprenylphenol + NADPH | intracellular | - | Calkr_1630 | -
MNXR15867_i: R04987 | 3-(all-trans-octaprenyl)benzene-1,2-diol + H2O + NADP(+) <-> H(+) + 2-octaprenylphenol + dioxygen + NADPH | intracellular | 1.14.13.- | Calkr_1630 | -
MNXR60302_i: R06859 | H(+) + Phylloquinone + S-adenosyl-L-homocysteine <-> S-adenosyl-L-methionine + demethylphylloquinone | intracellular | 2.1.1.163 | Calkr_2324 | -
MNXR59755_i: S-adenosyl-L-methione:demethylmenaquinone methyltransferase | H(+) + S-adenosyl-L-homocysteine + Menaquinone <-> S-adenosyl-L-methionine + 2-Demethylmenaquinone | intracellular | 2.1.1.163 | Calkr_2324 | -
MNXR60917_i: R08774 | S-adenosyl-L-homocysteine + 2-Polyprenyl-3-methyl-6-methoxy-1,4-benzoquinone <-> S-adenosyl-L-methionine + 2-Polyprenyl-6-methoxy-1,4-benzoquinone | intracellular | 2.1.1.201 | Calkr_2324 | -
MNXR56039_i: methyltransferase | H(+) + S-adenosyl-L-homocysteine + 2-Octaprenyl-3-methyl-6-methoxy-1,4-benzoquinone <-> S-adenosyl-L-methionine + 6-methoxy-2-octaprenyl-1,4-benzoquinone | intracellular | 2.1.1.163, 2.1.1.201 | Calkr_2324 | -
MNXR32524_i: L-tyrosine:2-oxoglutarate aminotransferase | 2-oxoglutarate + L-tyrosine zwitterion <-> 3-(4-hydroxyphenyl)pyruvate + L-glutamate | intracellular | 2.6.1.1, 2.6.1.5, 2.6.1.57, 2.6.1.9 | Calkr_1109 or Calkr_1462 or Calkr_1866 | -